Glycosphingolipid biosynthesis - lacto and neolacto series - Dromaius novaehollandiae (emu)
KEGG pathway dne00601
Organism: Dromaius novaehollandiae (emu) (Eukaryotes > Animals > Birds > Palaeognathae)
Derived from the reference map by orthology, which does not show that the pathway is active here.
Class: Metabolism > Glycan biosynthesis and metabolism

## Glycosphingolipid biosynthesis, lacto-series, LacCer => Lc4Cer (module M00070, complete in this genome)
1) Lactosylceramide => Lc3Cer. UDP-N-acetyl-D-glucosamine + Lactosylceramide <=> UDP + Lc3Cer (R05971, EC 2.4.1.206). Catalysed by beta-1,3-N-acetylglucosaminyltransferase 5: B3GNT5 (112980139).
2) Lc3Cer => Lc4Cer. UDP-D-galactose + Lc3Cer <=> UDP + Lc4Cer (R06006, EC 2.4.1.86). Catalysed by beta-1,3-galactosyltransferase 5: B3GALT5 (112996192); beta-1,3-galactosyltransferase 1: B3GALT1 (112979691); beta-1,3-galactosyltransferase 2: 112995611, B3GALT2 (112997364).

## Further reactions
Lc3Cer => Paragloboside. UDP-D-galactose + Lc3Cer <=> UDP + Paragloboside (R05977, EC 2.4.1.275, 2.4.1.-). Catalysed by beta-1,4-galactosyltransferase 1: B4GALT1 (112989803); beta-1,4-galactosyltransferase 2: B4GALT2 (112981279); beta-1,4-galactosyltransferase 3: 112989410, B4GALT3 (112990044); beta-1,4-galactosyltransferase 4: B4GALT4 (112989408).
Lc4Cer => 3'-isoLM1. CMP-N-acetylneuraminate + Lc4Cer <=> CMP + 3'-isoLM1 (R06153, EC 2.4.3.6). Catalysed by N-acetyllactosaminide alpha-2,3-sialyltransferase (sialyltransferase 6): ST3GAL3 (112981255); beta-galactoside alpha-2,3-sialyltransferase (sialyltransferase 4C): ST3GAL4 (112981580).
3'-isoLM1 => Fuc-3'-isoLM1. GDP-L-fucose + 3'-isoLM1 <=> GDP + Fuc-3'-isoLM1 (R06165, EC 2.4.1.65). Catalysed by galactoside 3(4)-fucosyltransferase 3: 112989580, FUT6 (112989581).
Lc4Cer => Fuc-Lc4Cer. GDP-L-fucose + Lc4Cer <=> GDP + Fuc-Lc4Cer (R06155, EC 2.4.1.65). Catalysed by galactoside 3(4)-fucosyltransferase 3: 112989580, FUT6.
IV2Fuc-Lc4Cer => IV2Fuc,III4Fuc-Lc4Cer. GDP-L-fucose + IV2Fuc-Lc4Cer <=> GDP + IV2Fuc,III4Fuc-Lc4Cer (R06163, EC 2.4.1.65). Catalysed by galactoside 3(4)-fucosyltransferase 3: 112989580, FUT6.
Type IA glycolipid => ALeb glycolipid. GDP-L-fucose + Type IA glycolipid <=> GDP + ALeb glycolipid (R06162, EC 2.4.1.65). Catalysed by galactoside 3(4)-fucosyltransferase 3: 112989580, FUT6.
Type IB glycolipid => BLeb glycolipid. GDP-L-fucose + Type IB glycolipid <=> GDP + BLeb glycolipid (R06164, EC 2.4.1.65). Catalysed by galactoside 3(4)-fucosyltransferase 3: 112989580, FUT6.
Paragloboside => nLc5Cer. UDP-N-acetyl-D-glucosamine + Paragloboside <=> UDP + nLc5Cer (R05975, EC 2.4.1.149). Catalysed by N-acetyllactosaminide beta-1,3-N-acetylglucosaminyltransferase: B3GNT2 (112989389); beta-1,3-N-acetylglucosaminyltransferase 3: B3GNT3 (112992748); beta-1,3-N-acetylglucosaminyltransferase 4: B3GNT4 (112991844).
nLc5Cer => nLc6Cer. UDP-D-galactose + nLc5Cer <=> UDP + nLc6Cer (R06033, EC 2.4.1.-). Catalysed by beta-1,4-galactosyltransferase 1: B4GALT1; beta-1,4-galactosyltransferase 3: 112989410, B4GALT3; beta-1,4-galactosyltransferase 4: B4GALT4.
nLc6Cer => nLc7Cer. UDP-N-acetyl-D-glucosamine + nLc6Cer <=> UDP + nLc7Cer (R05974, EC 2.4.1.149). Catalysed by N-acetyllactosaminide beta-1,3-N-acetylglucosaminyltransferase: B3GNT2; beta-1,3-N-acetylglucosaminyltransferase 3: B3GNT3.
VI2Fuc-nLc6 => (Gal)3 (Glc)1 (GlcNAc)2 (LFuc)2 (Cer)1. GDP-L-fucose + VI2Fuc-nLc6 <=> GDP + G00081 (R06076, EC 2.4.1.152, 2.4.1.65). Catalysed by galactoside 3(4)-fucosyltransferase 3: 112989580, FUT6; 4-galactosyl-N-acetylglucosaminide 3-alpha-L-fucosyltransferase: FUT9 (112996569); galactoside alpha-1,3-fucosyltransferase 4: FUT4 (112988568).
(Gal)3 (Glc)1 (GlcNAc)2 (LFuc)2 (Cer)1 => Trifucosyl Lewis y. GDP-L-fucose + G00081 <=> GDP + Trifucosyl Lewis y (R06227, EC 2.4.1.152, 2.4.1.65, 2.4.1.-). Catalysed by galactoside 3(4)-fucosyltransferase 3: 112989580, FUT6; 4-galactosyl-N-acetylglucosaminide 3-alpha-L-fucosyltransferase: FUT9; galactoside alpha-1,3-fucosyltransferase 4: FUT4.
nLc6Cer => VI3NeuAc-nLc6Cer. CMP-N-acetylneuraminate + nLc6Cer <=> CMP + VI3NeuAc-nLc6Cer (R06037, EC 2.4.3.6). Catalysed by N-acetyllactosaminide alpha-2,3-sialyltransferase (sialyltransferase 10): ST3GAL6 (112990517).
nLc6Cer => V3Fuc-nLc6Cer. GDP-L-fucose + nLc6Cer <=> GDP + V3Fuc-nLc6Cer (R06038, EC 2.4.1.152, 2.4.1.65, 2.4.1.-). Catalysed by galactoside 3(4)-fucosyltransferase 3: 112989580, FUT6; 4-galactosyl-N-acetylglucosaminide 3-alpha-L-fucosyltransferase: FUT9; galactoside alpha-1,3-fucosyltransferase 4: FUT4.
V3Fuc-nLc6Cer => V3Fuc,III3Fuc-nLc6Cer. GDP-L-fucose + V3Fuc-nLc6Cer <=> GDP + V3Fuc,III3Fuc-nLc6Cer (R06221, EC 2.4.1.152, 2.4.1.65, 2.4.1.-). Catalysed by galactoside 3(4)-fucosyltransferase 3: 112989580, FUT6; 4-galactosyl-N-acetylglucosaminide 3-alpha-L-fucosyltransferase: FUT9; galactoside alpha-1,3-fucosyltransferase 4: FUT4.
nLc6Cer => (Gal)3 (Glc)1 (GlcNAc)3 (Cer)1. UDP-N-acetyl-D-glucosamine + nLc6Cer <=> UDP + G00077 (R06189, EC 2.4.1.150). Catalysed by N-acetyllactosaminide beta-1,6-N-acetylglucosaminyltransferase: GCNT2 (112991986).
nLc6Cer => III3Fuc-nLc6Cer. GDP-L-fucose + nLc6Cer <=> GDP + III3Fuc-nLc6Cer (R06230, EC 2.4.1.152, 2.4.1.65, 2.4.1.-). Catalysed by galactoside 3(4)-fucosyltransferase 3: 112989580, FUT6; 4-galactosyl-N-acetylglucosaminide 3-alpha-L-fucosyltransferase: FUT9; galactoside alpha-1,3-fucosyltransferase 4: FUT4.
Type II B antigen => III3,IV2Fuca,IV3Gala-nLc4-Cer. Type II B antigen + GDP-L-fucose <=> III3,IV2Fuca,IV3Gala-nLc4-Cer + GDP (R13174, EC 2.4.1.65). Catalysed by galactoside 3(4)-fucosyltransferase 3: 112989580, FUT6.
IV2Fuc-nLc4Cer => III3,IV2Fuc-nLc4Cer. GDP-L-fucose + IV2Fuc-nLc4Cer <=> GDP + III3,IV2Fuc-nLc4Cer (R06095, EC 2.4.1.152, 2.4.1.65, 2.4.1.-). Catalysed by galactoside 3(4)-fucosyltransferase 3: 112989580, FUT6; 4-galactosyl-N-acetylglucosaminide 3-alpha-L-fucosyltransferase: FUT9; galactoside alpha-1,3-fucosyltransferase 4: FUT4.
Type II A antigen => III3,IV2Fuca,IV3GalNAca-nLc4-Cer. Type II A antigen + GDP-L-fucose <=> III3,IV2Fuca,IV3GalNAca-nLc4-Cer + GDP (R13173, EC 2.4.1.65). Catalysed by galactoside 3(4)-fucosyltransferase 3: 112989580, FUT6.
Paragloboside => III3Fuc-nLc4Cer. GDP-L-fucose + Paragloboside <=> GDP + III3Fuc-nLc4Cer (R06025, EC 2.4.1.152, 2.4.1.65, 2.4.1.-). Catalysed by galactoside 3(4)-fucosyltransferase 3: 112989580, FUT6; 4-galactosyl-N-acetylglucosaminide 3-alpha-L-fucosyltransferase: FUT9; galactoside alpha-1,3-fucosyltransferase 4: FUT4.
Paragloboside => Sialyl-3-paragloboside. CMP-N-acetylneuraminate + Paragloboside <=> CMP + Sialyl-3-paragloboside (R06026, EC 2.4.3.6). Catalysed by N-acetyllactosaminide alpha-2,3-sialyltransferase (sialyltransferase 10): ST3GAL6.
Sialyl-3-paragloboside => 3',8'-LD1. CMP-N-acetylneuraminate + Sialyl-3-paragloboside <=> CMP + 3',8'-LD1 (R06032, EC 2.4.3.8). Catalysed by alpha-N-acetylneuraminate alpha-2,8-sialyltransferase (sialyltransferase 8A): ST8SIA1 (112978905).
Sialyl-3-paragloboside => IV3NeuAc,III3Fuc-nLc4Cer. GDP-L-fucose + Sialyl-3-paragloboside <=> GDP + IV3NeuAc,III3Fuc-nLc4Cer (R06075, EC 2.4.1.65, 2.4.1.-). Catalysed by galactoside 3(4)-fucosyltransferase 3: 112989580, FUT6; galactoside alpha-1,3-fucosyltransferase 4: FUT4; galactoside alpha-1,3-fucosyltransferase 7: FUT7 (112986776).
Paragloboside => IV4Gala-nLc4-Cer. UDP-D-galactose + Paragloboside <=> UDP + IV4Gala-nLc4-Cer (R11375, EC 2.4.1.228). Catalysed by lactosylceramide 4-alpha-galactosyltransferase: A4GALT (112991535).
Paragloboside => PX2. UDP-N-acetyl-D-galactosamine + Paragloboside <=> UDP + PX2 (R11378, EC 2.4.1.79). Catalysed by galactosylgalactosylglucosylceramide beta-D-acetylgalactosaminyltransferase: B3GALNT1 (112986451).
nLc8Cer => (Gal)4 (Glc)1 (GlcNAc)3 (LFuc)1 (Cer)1. GDP-L-fucose + nLc8Cer <=> GDP + G00084 (R06039, EC 2.4.1.152, 2.4.1.65, 2.4.1.-). Catalysed by galactoside 3(4)-fucosyltransferase 3: 112989580, FUT6; 4-galactosyl-N-acetylglucosaminide 3-alpha-L-fucosyltransferase: FUT9; galactoside alpha-1,3-fucosyltransferase 4: FUT4.
(Gal)4 (Glc)1 (GlcNAc)3 (LFuc)1 (Cer)1 => (Gal)4 (Glc)1 (GlcNAc)3 (LFuc)2 (Cer)1. GDP-L-fucose + G00084 <=> GDP + G00085 (R06222, EC 2.4.1.152, 2.4.1.65, 2.4.1.-). Catalysed by galactoside 3(4)-fucosyltransferase 3: 112989580, FUT6; 4-galactosyl-N-acetylglucosaminide 3-alpha-L-fucosyltransferase: FUT9; galactoside alpha-1,3-fucosyltransferase 4: FUT4.
(Gal)4 (Glc)1 (GlcNAc)3 (LFuc)2 (Cer)1 => (Gal)4 (Glc)1 (GlcNAc)3 (LFuc)3 (Cer)1. GDP-L-fucose + G00085 <=> GDP + G00086 (R06224, EC 2.4.1.152, 2.4.1.65, 2.4.1.-). Catalysed by galactoside 3(4)-fucosyltransferase 3: 112989580, FUT6; 4-galactosyl-N-acetylglucosaminide 3-alpha-L-fucosyltransferase: FUT9; galactoside alpha-1,3-fucosyltransferase 4: FUT4.

## Modules complete in this genome
Glycosphingolipid biosynthesis, lacto-series, LacCer => Lc4Cer (M00070)
Glycosphingolipid biosynthesis, neolacto-series, LacCer => nLc4Cer (M00071)
